Pathway: Hormone signaling - Loa loa (eye worm)
KEGG pathway loa04081
Organism: Loa loa (eye worm) (Eukaryotes > Animals > other Ecdysozoa > Nematodes)
Projected from a reference pathway through KEGG orthologs, so not all of it need apply to this organism.
Class: Environmental Information Processing > Signaling molecules and interaction

[Interactions and regulation (reference wiring, genes placed by orthology)]
LOAG_18184 [GNAQ] group (LOAG_18184 [GNAQ], LOAG_18194 [GNB1], LOAG_06596 [GNB5], LOAG_10410 [GNG12], LOAG_18404 [GNG13]) activates LOAG_03717 [PLCB]/LOAG_16338 [PLCB].

[Genes]
LOAG_18184: guanine nucleotide-binding protein G(q) subunit alpha [K04634]
LOAG_18194: guanine nucleotide-binding protein subunit beta-1 [K04536]
LOAG_06596: guanine nucleotide-binding protein subunit beta-2 [K04539]
LOAG_10410: hypothetical protein [K04347]
LOAG_18404: hypothetical protein [K04547]
LOAG_03717: hypothetical protein [K05858; EC 3.1.4.11]
LOAG_16338: phospholipase [K05858; EC 3.1.4.11]
